Organism: Streptomyces marianii. Proteins placed by automatic annotation (unreviewed entries).

Member: UDP-glucose 4-epimerase (EC 5.1.3.2). Genes: galE (FEF34_05145, A0A5R9E0Z8), galE (FEF34_25705, A0A5R9E7E3), galE (FEF34_22645, A0A5R9E813)
  UDP-alpha-D-glucose = UDP-alpha-D-galactose [RHEA:22168]

Pathway: galactose metabolism (carbohydrate metabolism) in Streptomyces marianii.
